MapMan bin: Phytohormone action > strigolactone > perception and signal transduction > signal modulator (SMXL)
Species: Actinidia chinensis
Database: MapMan bin assignment (PLAZA 5.0)
Identifier: 11.9.2.3
Parent bin: Phytohormone action > strigolactone > perception and signal transduction

Genes assigned to this bin (13):
- Actinidia02496
- Actinidia03842
- Actinidia03896
- Actinidia04005
- Actinidia04113
- Actinidia07551
- Actinidia17332
- Actinidia23886
- Actinidia24023
- Actinidia32051
- Actinidia33921
- Actinidia34455
- Actinidia38649
